Organism: Pipra filicauda. Proteins placed by automatic annotation (unreviewed entries).

Other members. Genes: LOC113983234 (A0A6J2FYI8), LOC113983432 (A0A6J2FZ68), LOC113984288 (A0A6J2G411), LOC113985195 (A0A6J2G863), LOC113996683 (A0A6J2I1K7)

Pathway: oxidative phosphorylation (energy metabolism) in Pipra filicauda.
